Organism: Mycolicibacillus koreensis JCM 19956, genome GCF_010731835.1 (Actinomycetota); 8 of 10 orthologous groups of one pathway present.

- ThrA, Homoserine dehydrogenase (COG0460; EC 1.1.1.3): G6N11_RS00700 (WP_069392064.1, 441 aa)
- MetC, Cystathionine gamma-synthase (COG0626; EC 2.5.1.48): G6N11_RS08770 (WP_085304448.1, 400 aa), G6N11_RS13595 (WP_069390634.1, 406 aa), G6N11_RS20080 (WP_069392484.1, 389 aa)
- MET2, Homoserine O-acetyltransferase (COG2021; EC 2.3.1.31): G6N11_RS10755 (WP_085305687.1, 379 aa)
- MET17, O-acetylhomoserine sulfhydrylase (COG2873; EC 2.5.1.49): G6N11_RS10750 (WP_069391131.1, 445 aa)
- MetE, Methionine synthase II (cobalamin-independent) (COG0620; EC 2.1.1.14): G6N11_RS09075 (WP_085303305.1, 343 aa), G6N11_RS20335 (WP_234806752.1, 762 aa)
- MetH1, Methionine synthase I (cobalamin-dependent), methyltransferase domain (COG0646; EC 2.1.1.13): G6N11_RS03235 (WP_085302291.1, 1244 aa)
- MetH2, Methionine synthase I, cobalamin-binding domain (COG1410; EC 2.1.1.13): G6N11_RS03235 (WP_085302291.1, 1244 aa)
- MetK, S-adenosylmethionine synthetase (COG0192; EC 2.5.1.6): G6N11_RS05350 (WP_109561681.1, 400 aa)
Not found in this genome: MetA (COG1897), MetK2 (COG1812)

Pathway or system: Methionine biosynthesis.
